Organism: Mangrovibacterium marinum. Proteins placed by automatic annotation (unreviewed entries).

Sub-pathway: AMP from IMP
Step 1 of 2: adenylosuccinate synthase (EC 6.3.4.4). Genes: purA (C8N47_102272, A0A2T5C5U8)
  IMP + L-aspartate + GTP = N(6)-(1,2-dicarboxyethyl)-AMP + GDP + phosphate + 2 H(+) [RHEA:15753]
Step 2 of 2: adenylosuccinate lyase (EC 4.3.2.2). Genes: C8N47_103154 (A0A2T5C4T7)
  N(6)-(1,2-dicarboxyethyl)-AMP = fumarate + AMP [RHEA:16853]
  (2S)-2-[5-amino-1-(5-phospho-beta-D-ribosyl)imidazole-4-carboxamido]succinate = 5-amino-1-(5-phospho-beta-D-ribosyl)imidazole-4-carboxamide + fumarate [RHEA:23920]

Pathway: AMP biosynthesis via de novo pathway (purine metabolism) in Mangrovibacterium marinum.
